A KEGG organism pathway
Organism: Thermoleptolyngbya oregonensis (Prokaryotes > Bacteria > Cyanobacteriota > Thermoleptolyngbya)
Projected from a reference pathway through KEGG orthologs, so not all of it need apply to this organism.

Reaction sequence 1:
(1) UMP <=> UDP. ATP + UMP <=> ADP + UDP (R00158, EC 2.7.4.22). Catalysed by uridylate kinase: HNI00_01080.
(2) UDP <=> UTP. ATP + UDP <=> ADP + UTP (R00156, EC 2.7.4.6). Catalysed by nucleoside-diphosphate kinase: ndk (HNI00_09730).
(3) UTP => CTP. ATP + UTP + Ammonia <=> ADP + Orthophosphate + CTP (R00571, EC 6.3.4.2). Catalysed by CTP synthase: HNI00_21355. Alternatively: ATP + UTP + L-Glutamine + H2O <=> ADP + Orthophosphate + CTP + L-Glutamate (R00573, EC 6.3.4.2). Catalysed by CTP synthase: HNI00_21355.
(4) CTP <=> CDP. ATP + CDP <=> ADP + CTP (R00570, EC 2.7.4.6). Catalysed by nucleoside-diphosphate kinase: ndk.

Reaction sequence 2:
(1) L-Glutamine => Carbamoyl phosphate. 2 ATP + L-Glutamine + HCO3- + H2O <=> 2 ADP + Orthophosphate + L-Glutamate + Carbamoyl phosphate (R00575, EC 6.3.5.5). Catalysed by carbamoyl-phosphate synthase large subunit: carB (HNI00_15730); carbamoyl-phosphate synthase small subunit: carA (HNI00_00785).
(2) Carbamoyl phosphate => N-Carbamoyl-L-aspartate. Carbamoyl phosphate + L-Aspartate <=> Orthophosphate + N-Carbamoyl-L-aspartate (R01397, EC 2.1.3.2). Catalysed by aspartate carbamoyltransferase catalytic subunit: HNI00_00460.
(3) N-Carbamoyl-L-aspartate <=> (S)-Dihydroorotate. (S)-Dihydroorotate + H2O <=> N-Carbamoyl-L-aspartate (R01993, EC 3.5.2.3). Catalysed by dihydroorotase: HNI00_09215, HNI00_13110.
(4) (S)-Dihydroorotate <=> Orotate. (S)-Dihydroorotate + Quinone <=> Orotate + Hydroquinone (R01868, EC 1.3.5.2). Catalysed by dihydroorotate dehydrogenase: HNI00_08850.
(5) Orotate + 5-Phospho-alpha-D-ribose 1-diphosphate <=> Orotidine 5'-phosphate. Orotidine 5'-phosphate + Diphosphate <=> Orotate + 5-Phospho-alpha-D-ribose 1-diphosphate (R01870, EC 2.4.2.10). Catalysed by orotate phosphoribosyltransferase: HNI00_14065.
(6) Orotidine 5'-phosphate => UMP. Orotidine 5'-phosphate <=> UMP + CO2 (R00965, EC 4.1.1.23). Catalysed by orotidine-5'-phosphate decarboxylase: pyrF (HNI00_19485).

Reaction sequence 3 (genes listed for only part of it):
(1) Uracil <=> 5,6-Dihydrouracil. Reaction R00978 or R00977. No gene is listed for this step.
(2) 5,6-Dihydrouracil <=> 3-Ureidopropionate. 5,6-Dihydrouracil + H2O <=> 3-Ureidopropionate (R02269, EC 3.5.2.2). Catalysed by dihydropyrimidinase: hydA (HNI00_13950).
(3) 3-Ureidopropionate => beta-Alanine. 3-Ureidopropionate + H2O <=> beta-Alanine + CO2 + Ammonia (R00905, EC 3.5.1.6). Catalysed by beta-ureidopropionase / N-carbamoyl-L-amino-acid hydrolase: HNI00_01880.
(4) New starting compound: Thymine <=> (R)-5,6-Dihydrothymine. Reaction R01415 or R11026. No gene is listed for this step.
(5) (R)-5,6-Dihydrothymine <=> (R)-3-Ureidoisobutyrate. (R)-5,6-Dihydrothymine + H2O <=> (R)-3-Ureidoisobutyrate (R03055, EC 3.5.2.2). Catalysed by dihydropyrimidinase: hydA.
(6) (R)-3-Ureidoisobutyrate => (R)-3-Amino-2-methylpropanoate. (R)-3-Ureidoisobutyrate + H2O <=> (R)-3-Amino-2-methylpropanoate + CO2 + Ammonia (R04666, EC 3.5.1.6). Catalysed by beta-ureidopropionase / N-carbamoyl-L-amino-acid hydrolase: HNI00_01880.

Reaction sequence 4 (genes listed for only part of it):
(1) UDP => dUDP. Reaction R02018. No gene is listed for this step.
(2) dUDP <=> dUTP. ATP + dUDP <=> ADP + dUTP (R02331, EC 2.7.4.6). Catalysed by nucleoside-diphosphate kinase: ndk.
(3) dUTP => dUMP. Reaction R02100. No gene is listed for this step.
(4) dUMP => dTMP. 5,10-Methylenetetrahydrofolate + dUMP + NADPH + H+ <=> Tetrahydrofolate + dTMP + NADP+ (R06613, EC 2.1.1.148). Catalysed by thymidylate synthase (FAD): thyX (HNI00_20855).
(5) dTMP => dTDP. ATP + dTMP <=> ADP + dTDP (R02094, EC 2.7.4.9). Catalysed by dTMP kinase: HNI00_18480.
(6) dTDP <=> dTTP. ATP + dTDP <=> ADP + dTTP (R02093, EC 2.7.4.6). Catalysed by nucleoside-diphosphate kinase: ndk.

Further reactions:
* 3-Oxopropanoate => 3-Hydroxypropanoate. 3-Hydroxypropanoate + NADP+ <=> 3-Oxopropanoate + NADPH + H+ (R09289, EC 1.1.1.-). Catalysed by 3-hydroxy acid dehydrogenase / malonic semialdehyde reductase: HNI00_17460.
* Uracil => UMP. UMP + Diphosphate <=> Uracil + 5-Phospho-alpha-D-ribose 1-diphosphate (R00966, EC 2.4.2.9). Catalysed by uracil phosphoribosyltransferase: upp (HNI00_06425), upp (HNI00_11715); pyrimidine operon attenuation protein / uracil phosphoribosyltransferase: pyrR (HNI00_04310).
* UMP => Uridine. UMP + H2O <=> Uridine + Orthophosphate (R00963, EC 3.1.3.5). Catalysed by 5'/3'-nucleotidase: surE (HNI00_07890), surE (HNI00_18725).
* dUMP => dUDP. ATP + dUMP <=> ADP + dUDP (R02098, EC 2.7.4.9). Catalysed by dTMP kinase: HNI00_18480.
* dUMP => Deoxyuridine. dUMP + H2O <=> Deoxyuridine + Orthophosphate (R02102, EC 3.1.3.5). Catalysed by 5'/3'-nucleotidase: surE.
* dTMP => Thymidine. dTMP + H2O <=> Thymidine + Orthophosphate (R01569, EC 3.1.3.5). Catalysed by 5'/3'-nucleotidase: surE.
* dTTP => dTMP. dTTP + H2O <=> dTMP + Diphosphate (R11323, EC 3.6.1.-). Catalysed by nucleoside triphosphate pyrophosphatase: maf (HNI00_06100).
* UTP => UMP. UTP + H2O <=> UMP + Diphosphate (R00662, EC 3.6.1.-). Catalysed by nucleoside triphosphate pyrophosphatase: maf.
* UTP => dUTP. dUTP + Thioredoxin disulfide + H2O <=> UTP + Thioredoxin (R02023, EC 1.17.4.2). Catalysed by ribonucleotide reductase, class II: nrdJ (HNI00_10960).
* CTP => CMP. CTP + H2O <=> CMP + Diphosphate (R00515, EC 3.6.1.-). Catalysed by nucleoside triphosphate pyrophosphatase: maf.
* Cytosine => Uracil. Cytosine + H2O <=> Uracil + Ammonia (R00974, EC 3.5.4.1). Catalysed by cytosine/creatinine deaminase: codA (HNI00_04335), HNI00_07825.
* CMP => Cytidine. CMP + H2O <=> Cytidine + Orthophosphate (R00511, EC 3.1.3.5). Catalysed by 5'/3'-nucleotidase: surE.
* CMP <=> CDP. ATP + CMP <=> ADP + CDP (R00512, EC 2.7.4.25). Catalysed by pantoate ligase / CMP/dCMP kinase: HNI00_20395.
* dCDP <=> dCTP. ATP + dCDP <=> ADP + dCTP (R02326, EC 2.7.4.6). Catalysed by nucleoside-diphosphate kinase: ndk.
* dCMP => Deoxycytidine. dCMP + H2O <=> Deoxycytidine + Orthophosphate (R01664, EC 3.1.3.5). Catalysed by 5'/3'-nucleotidase: surE.
* dCMP <=> dCDP. ATP + dCMP <=> ADP + dCDP (R01665, EC 2.7.4.25). Catalysed by pantoate ligase / CMP/dCMP kinase: HNI00_20395.
* 2'-Deoxy-5-hydroxymethylcytidine-5'-diphosphate => 2'-Deoxy-5-hydroxymethylcytidine-5'-triphosphate. 2'-Deoxy-5-hydroxymethylcytidine-5'-diphosphate + ATP <=> 2'-Deoxy-5-hydroxymethylcytidine-5'-triphosphate + ADP (R00139, EC 2.7.4.6). Catalysed by nucleoside-diphosphate kinase: ndk.
* dCTP => dUTP. dCTP + H2O <=> dUTP + Ammonia (R02325, EC 3.5.4.13). Catalysed by dCTP deaminase: HNI00_18445.
* CTP => dCTP. dCTP + Thioredoxin disulfide + H2O <=> CTP + Thioredoxin (R02022, EC 1.17.4.2). Catalysed by ribonucleotide reductase, class II: nrdJ.
* P1,P4-Bis(5'-uridyl) tetraphosphate => UTP. P1,P4-Bis(5'-uridyl) tetraphosphate + H2O <=> UTP + UMP (R00969, EC 3.6.1.17). Catalysed by bis(5'-nucleosidyl)-tetraphosphatase: HNI00_19085.
* 5-Methylcytosine => Thymine. 5-Methylcytosine + H2O <=> Thymine + Ammonia (R01411, EC 3.5.4.1). Catalysed by cytosine/creatinine deaminase: codA, HNI00_07825.
* 3'-UMP => Uridine. 3'-UMP + H2O <=> Uridine + Orthophosphate (R01877, EC 3.1.3.6). Catalysed by 5'/3'-nucleotidase: surE.
* 3'-CMP => Cytidine. 3'-CMP + H2O <=> Cytidine + Orthophosphate (R02370, EC 3.1.3.6). Catalysed by 5'/3'-nucleotidase: surE.

This pathway is Pyrimidine metabolism - Thermoleptolyngbya oregonensis.
KEGG pathway tog00240
Class: Metabolism > Nucleotide metabolism

Modules complete in this genome:
* Pyrimidine ribonucleotide biosynthesis, UMP => UDP/UTP,CDP/CTP (M00052)
